A KEGG organism pathway
Organism: Fusarium keratoplasticum (Eukaryotes > Fungi > Ascomycetes > Sordariomycetes)
Genes are placed on KEGG's reference pathway by orthology. The organism may not use every step.

## Reaction sequence 1
1. L-Glutamine => Carbamoyl phosphate. 2 ATP + L-Glutamine + HCO3- + H2O <=> 2 ADP + Orthophosphate + L-Glutamate + Carbamoyl phosphate (R00575, EC 6.3.5.5). Catalysed by carbamoyl-phosphate synthase large subunit: NCS57_00062100; carbamoyl-phosphate synthase small subunit: NCS57_00267000; carbamoyl-phosphate synthase / aspartate carbamoyltransferase: NCS57_00277200.
2. Carbamoyl phosphate => N-Carbamoyl-L-aspartate. Carbamoyl phosphate + L-Aspartate <=> Orthophosphate + N-Carbamoyl-L-aspartate (R01397, EC 2.1.3.2). Catalysed by carbamoyl-phosphate synthase / aspartate carbamoyltransferase: NCS57_00277200.
3. N-Carbamoyl-L-aspartate <=> (S)-Dihydroorotate. (S)-Dihydroorotate + H2O <=> N-Carbamoyl-L-aspartate (R01993, EC 3.5.2.3). Catalysed by dihydroorotase: NCS57_00269700.
4. (S)-Dihydroorotate <=> Orotate. (S)-Dihydroorotate + Fumarate <=> Orotate + Succinate (R01867, EC 1.3.98.1). Catalysed by dihydroorotate dehydrogenase (fumarate): NCS57_01367900. Alternatively: (S)-Dihydroorotate + Quinone <=> Orotate + Hydroquinone (R01868, EC 1.3.5.2). Catalysed by dihydroorotate dehydrogenase: NCS57_00224500.
5. Orotate + 5-Phospho-alpha-D-ribose 1-diphosphate <=> Orotidine 5'-phosphate. Orotidine 5'-phosphate + Diphosphate <=> Orotate + 5-Phospho-alpha-D-ribose 1-diphosphate (R01870, EC 2.4.2.10). Catalysed by orotate phosphoribosyltransferase: NCS57_00241500; uridine monophosphate synthetase: NCS57_00569400.
6. Orotidine 5'-phosphate => UMP. Orotidine 5'-phosphate <=> UMP + CO2 (R00965, EC 4.1.1.23). Catalysed by uridine monophosphate synthetase: NCS57_00569400.

## Reaction sequence 2 (genes listed for only part of it)
1. UDP => dUDP. dUDP + Thioredoxin disulfide + H2O <=> Thioredoxin + UDP (R02018, EC 1.17.4.1). Catalysed by ribonucleoside-diphosphate reductase subunit M1: NCS57_00571000; ribonucleoside-diphosphate reductase subunit M2: NCS57_01044300.
2. dUDP <=> dUTP. Reaction R02331. No gene is listed for this step.
3. dUTP => dUMP. dUTP + H2O <=> dUMP + Diphosphate (R02100, EC 3.6.1.23). Catalysed by dUTP diphosphatase: NCS57_00077900.
4. dUMP => dTMP. dUMP + 5,10-Methylenetetrahydrofolate <=> Dihydrofolate + dTMP (R02101, EC 2.1.1.45). Catalysed by thymidylate synthase: NCS57_00080200.
5. dTMP => dTDP. ATP + dTMP <=> ADP + dTDP (R02094, EC 2.7.4.9). Catalysed by dTMP kinase: NCS57_00993900.
6. dTDP <=> dTTP. Reaction R02093. No gene is listed for this step.

## Reaction sequence 3 (genes listed for only part of it)
1. UMP <=> UDP. ATP + UMP <=> ADP + UDP (R00158, EC 2.7.4.14). Catalysed by UMP-CMP kinase: NCS57_00594600.
2. UDP <=> UTP. Reaction R00156. No gene is listed for this step.
3. UTP => CTP. ATP + UTP + Ammonia <=> ADP + Orthophosphate + CTP (R00571, EC 6.3.4.2). Catalysed by CTP synthase: NCS57_01064100, NCS57_01122200. Alternatively: ATP + UTP + L-Glutamine + H2O <=> ADP + Orthophosphate + CTP + L-Glutamate (R00573, EC 6.3.4.2). Catalysed by CTP synthase: NCS57_01064100, NCS57_01122200.
4. CTP <=> CDP. Reaction R00570. No gene is listed for this step.

## Further reactions
3-Oxopropanoate => 3-Hydroxypropanoate. 3-Hydroxypropanoate + NADP+ <=> 3-Oxopropanoate + NADPH + H+ (R09289, EC 1.1.1.-). Catalysed by 3-hydroxy acid dehydrogenase / malonic semialdehyde reductase: NCS57_00838900, NCS57_01385700.
Uracil => UMP. UMP + Diphosphate <=> Uracil + 5-Phospho-alpha-D-ribose 1-diphosphate (R00966, EC 2.4.2.9). Catalysed by uracil phosphoribosyltransferase: NCS57_00878500, NCS57_01110800.
UMP => Uridine. UMP + H2O <=> Uridine + Orthophosphate (R00963, EC 3.1.3.5). Catalysed by 5'/3'-nucleotidase: NCS57_01456600.
Uridine => UMP. ATP + Uridine <=> ADP + UMP (R00964, EC 2.7.1.48). Catalysed by uridine kinase: NCS57_00852800.
Uracil <=> Pseudouridine 5'-phosphate. Uracil + D-Ribose 5-phosphate <=> Pseudouridine 5'-phosphate + H2O (R01055, EC 4.2.1.70). Catalysed by pseudouridylate synthase / pseudouridine kinase: NCS57_00100400.
Uridine => UMP. UTP + Uridine <=> UDP + UMP (R00967). Catalysed by uridine kinase: NCS57_00852800.
Uridine => UMP. GTP + Uridine <=> GDP + UMP (R00968, EC 2.7.1.48). Catalysed by uridine kinase: NCS57_00852800.
Uridine => UMP. ITP + Uridine <=> IDP + UMP (R00970). Catalysed by uridine kinase: NCS57_00852800.
Uridine => Uracil. Uridine + H2O <=> Uracil + D-Ribose (R01080, EC 3.2.2.3). Catalysed by uridine nucleosidase: NCS57_00079700.
Uridine => UMP. dGTP + Uridine <=> dGDP + UMP (R01880). Catalysed by uridine kinase: NCS57_00852800.
Uridine => UMP. dTTP + Uridine <=> dTDP + UMP (R02097). Catalysed by uridine kinase: NCS57_00852800.
Uridine => UMP. dCTP + Uridine <=> dCDP + UMP (R02327). Catalysed by uridine kinase: NCS57_00852800.
Uridine => UMP. dUTP + Uridine <=> dUDP + UMP (R02332). Catalysed by uridine kinase: NCS57_00852800.
UDP => UMP. UDP + H2O <=> UMP + Orthophosphate (R00155, EC 3.6.1.5). Catalysed by Golgi apyrase: NCS57_00837500.
dUMP => dUDP. ATP + dUMP <=> ADP + dUDP (R02098, EC 2.7.4.9). Catalysed by dTMP kinase: NCS57_00993900.
dUMP => Deoxyuridine. dUMP + H2O <=> Deoxyuridine + Orthophosphate (R02102, EC 3.1.3.5, 3.1.3.89). Catalysed by 5'/3'-nucleotidase: NCS57_01456600; 5'-deoxynucleotidase: NCS57_00410600.
dTMP => Thymidine. dTMP + H2O <=> Thymidine + Orthophosphate (R01569, EC 3.1.3.5, 3.1.3.89). Catalysed by 5'/3'-nucleotidase: NCS57_01456600; 5'-deoxynucleotidase: NCS57_00410600.
dTDP => dTMP. dTDP + H2O <=> dTMP + Orthophosphate (R02092, EC 3.6.1.5). Catalysed by Golgi apyrase: NCS57_00837500.
dTTP => dTDP. dTTP + H2O <=> dTDP + Orthophosphate (R02095, EC 3.6.1.5). Catalysed by Golgi apyrase: NCS57_00837500.
dTTP => dTMP. dTTP + H2O <=> dTMP + Diphosphate (R11323, EC 3.6.1.-). Catalysed by nucleoside triphosphate pyrophosphatase: NCS57_00150900.
UTP => UDP. UTP + H2O <=> UDP + Orthophosphate (R00159, EC 3.6.1.5). Catalysed by Golgi apyrase: NCS57_00837500.
UTP => UMP. UTP + H2O <=> UMP + Diphosphate (R00662, EC 3.6.1.-). Catalysed by nucleoside triphosphate pyrophosphatase: NCS57_00150900.
CTP => CMP. CTP + H2O <=> CMP + Diphosphate (R00515, EC 3.6.1.-). Catalysed by nucleoside triphosphate pyrophosphatase: NCS57_00150900.
Cytidine => CMP. ATP + Cytidine <=> ADP + CMP (R00513, EC 2.7.1.48). Catalysed by uridine kinase: NCS57_00852800.
CMP => Cytidine. CMP + H2O <=> Cytidine + Orthophosphate (R00511, EC 3.1.3.5). Catalysed by 5'/3'-nucleotidase: NCS57_01456600.
Cytidine => CMP. UTP + Cytidine <=> UDP + CMP (R00516). Catalysed by uridine kinase: NCS57_00852800.
CMP <=> CDP. ATP + CMP <=> ADP + CDP (R00512, EC 2.7.4.14). Catalysed by UMP-CMP kinase: NCS57_00594600.
CDP => CMP. CDP + H2O <=> CMP + Orthophosphate (R00514, EC 3.6.1.5). Catalysed by Golgi apyrase: NCS57_00837500.
CDP => dCDP. dCDP + Thioredoxin disulfide + H2O <=> Thioredoxin + CDP (R02024, EC 1.17.4.1). Catalysed by ribonucleoside-diphosphate reductase subunit M1: NCS57_00571000; ribonucleoside-diphosphate reductase subunit M2: NCS57_01044300.
dCTP => dCMP. dCTP + H2O <=> dCMP + Diphosphate (R01668, EC 3.6.1.12). Catalysed by dCTP diphosphatase: NCS57_00784000.
dCMP => dUMP. dCMP + H2O <=> dUMP + Ammonia (R01663, EC 3.5.4.12). Catalysed by dCMP deaminase: NCS57_00755300.
dCMP => Deoxycytidine. dCMP + H2O <=> Deoxycytidine + Orthophosphate (R01664, EC 3.1.3.5, 3.1.3.89). Catalysed by 5'/3'-nucleotidase: NCS57_01456600; 5'-deoxynucleotidase: NCS57_00410600.
dCMP <=> dCDP. ATP + dCMP <=> ADP + dCDP (R01665, EC 2.7.4.14). Catalysed by UMP-CMP kinase: NCS57_00594600.
Deoxycytidine => Deoxyuridine. Deoxycytidine + H2O <=> Deoxyuridine + Ammonia (R02485, EC 3.5.4.5). Catalysed by cytidine deaminase: NCS57_00108300.
Cytidine => CMP. GTP + Cytidine <=> GDP + CMP (R00517, EC 2.7.1.48). Catalysed by uridine kinase: NCS57_00852800.
Cytidine => CMP. dATP + Cytidine <=> dADP + CMP (R01548). Catalysed by uridine kinase: NCS57_00852800.
Cytidine => Uridine. Cytidine + H2O <=> Uridine + Ammonia (R01878, EC 3.5.4.5). Catalysed by cytidine deaminase: NCS57_00108300.
Cytidine => CMP. dGTP + Cytidine <=> dGDP + CMP (R02091). Catalysed by uridine kinase: NCS57_00852800.
Cytidine => CMP. dCTP + Cytidine <=> dCDP + CMP (R02371). Catalysed by uridine kinase: NCS57_00852800.
Cytidine => CMP. dUTP + Cytidine <=> dUDP + CMP (R02372). Catalysed by uridine kinase: NCS57_00852800.
CTP => CDP. CTP + H2O <=> CDP + Orthophosphate (R00569, EC 3.6.1.5). Catalysed by Golgi apyrase: NCS57_00837500.
Pseudouridine => Pseudouridine 5'-phosphate. ATP + Pseudouridine <=> ADP + Pseudouridine 5'-phosphate (R03315, EC 2.7.1.83). Catalysed by pseudouridylate synthase / pseudouridine kinase: NCS57_00100400.
3'-UMP => Uridine. 3'-UMP + H2O <=> Uridine + Orthophosphate (R01877, EC 3.1.3.6). Catalysed by 5'/3'-nucleotidase: NCS57_01456600.
3'-CMP => Cytidine. 3'-CMP + H2O <=> Cytidine + Orthophosphate (R02370, EC 3.1.3.6). Catalysed by 5'/3'-nucleotidase: NCS57_01456600.

## Compounds on the reference map, across all species
UDP; DNA; RNA; CMP; CTP; L-Glutamine; UTP; Urea; beta-Alanine; UMP; Uracil; CDP; 5-Phospho-alpha-D-ribose 1-diphosphate; Carbamoyl phosphate; Thymine; Thymidine; 3-Oxopropanoate; dCMP; Orotate; Uridine; (S)-Dihydroorotate; dTDP; dTMP; dUMP; Cytosine; Malonate; 5,6-Dihydrouracil; N-Carbamoyl-L-aspartate; dCTP; dTTP; dUTP; Cytidine; Deoxyuridine; 2-Deoxy-D-ribose 1-phosphate; dCDP; Barbiturate; Deoxycytidine; 3',5'-Cyclic CMP; 3-Hydroxypropanoate; Orotidine 5'-phosphate; Pseudouridine 5'-phosphate; (R)-3-Amino-2-methylpropanoate; dUDP; 3'-UMP; Carbamate; Pseudouridine; Methylmalonate; 2',3'-Cyclic CMP; 2',3'-Cyclic UMP; 5-Methylcytosine; 3-Ureidopropionate; 5-Hydroxymethyldeoxycytidylate; 5-Methylbarbiturate; 3'-CMP; P1,P4-Bis(5'-uridyl) tetraphosphate; 2'-Deoxy-5-hydroxymethylcytidine-5'-diphosphate; 2'-Deoxy-5-hydroxymethylcytidine-5'-triphosphate; 3-Oxo-3-ureidopropanoate; (Z)-3-Ureidoacrylate peracid; (Z)-3-Peroxyaminoacrylate; Aminoacrylate; Ureidoacrylate; 3-Oxo-3-ureidoisobutyrate; (R)-5,6-Dihydrothymine; (R)-3-Ureidoisobutyrate; 3',5'-Cyclic UMP

This pathway is Pyrimidine metabolism - Fusarium keratoplasticum.
KEGG pathway fkr00240
Class: Metabolism > Nucleotide metabolism

## Related pathways
Pentose phosphate pathway; Arginine biosynthesis; Alanine, aspartate and glutamate metabolism; Valine, leucine and isoleucine degradation; beta-Alanine metabolism
